Gut microbiome atlas model msp_0862: Pentose and glucuronate interconversions
Organism: unclassified Muribaculaceae (metagenomic species pangenome msp_0862)
11 reactions.
The model file names no subsystems; reactions are grouped by the subsystem or pathway that their identifiers have in BiGG, VMH, KEGG or MetaCyc, so a group may be only a fragment of its pathway.

reaction | equation | compartment | EC | gene rule | PMID
UDPglucose:NAD+ oxidoreductase | H2O + 2 NAD + UDP-glucose => 2 NADH + 3 H+ + UDPglucuronate | cytosol | 1.1.1.22 | - | -
D-Xylose ketol-isomerase | Xylose <=> D-Lyxulose | cytosol | 5.3.1.5 | - | -
ATP:D-xylulose 5-phosphotransferase | ATP + D-Lyxulose => ADP + D-Xylulose5-phosphate | cytosol | 2.7.1.17 | - | -
D-Altronate hydro-lyase | D-Altronate => H2O + 2-keto-3-deoxygluconate | cytosol | 4.2.1.7 | - | -
L-Arabitol:NAD+ 1-oxidoreductase | NADH + H+ + L-Arabinose => NAD + L-Lyxitol | cytosol | 1.1.1.21 | - | -
L-Arabitol:NADP+ 1-oxidoreductase | NADPH + H+ + L-Arabinose => NADP + L-Lyxitol | cytosol | 1.1.1.21 | - | -
ATP:L-rhamnulose 1-phosphotransferase | ATP + L-Lyxulose <=> ADP + L-Xylulose 1-phosphate | cytosol | 2.7.1.5 | - | -
L-Xylulose 1-phosphate lactaldehyde-lyase | L-Xylulose 1-phosphate => Glycerone-phosphate + Glycolaldehyde | cytosol | 4.1.2.19 | - | -
D-Altronate:NAD+ 3-oxidoreductase | NAD + D-Altronate <=> NADH + H+ + D-Tagaturonate | cytosol | 1.1.1.58 | - | -
D-Galacturonate ketol-isomerase | D-Galacturonate <=> D-Tagaturonate | cytosol | 5.3.1.12 | - | -
rxn05122 | H2O + Digalacturonate => 2 D-Galacturonate | cytosol | 3.2.1.67 | - | -